Organism: Sulfurisphaera tokodaii 7, genome GCF_000011205.1 (Crenarchaeota); 8 of 12 orthologous groups of one pathway present.

- gch3, Archaeal GTP cyclohydrolase III (COG2429; EC 3.5.4.29): STK_RS02240 (WP_010978359.1, 225 aa)
  GTP + 3 H2O = 2-amino-5-formylamino-6-(5-phospho-D-ribosylamino)pyrimidin-4(3H)-one + 2 phosphate + 2 H(+)
- ArfB, 2-amino-5-formylamino-6-ribosylaminopyrimidin-4-one 5'-monophosphate deformylase (COG1402; EC 3.5.1.102): STK_RS13770 (WP_052846811.1, 227 aa)
  2-amino-5-formylamino-6-(5-phospho-D-ribosylamino)pyrimidin-4(3H)-one + H2O = 2,5-diamino-6-(1-D-ribosylamino)pyrimidin-4(3H)-one 5'-phosphate + formate + H(+)
- RibD2, 5-amino-6-(5-phosphoribosylamino)uracil reductase (COG1985; EC 1.1.1.193): STK_RS01600 (WP_010978238.1, 213 aa)
  5-amino-6-(5-phospho-D-ribitylamino)uracil + NADP(+) = 5-amino-6-(5-phospho-D-ribosylamino)uracil + NADPH + H(+)
- RibB, 3,4-dihydroxy-2-butanone 4-phosphate synthase (COG0108; EC 4.1.99.12): STK_RS02225 (WP_010978356.1, 218 aa)
  D-ribulose 5-phosphate = (2S)-2-hydroxy-3-oxobutyl phosphate + formate + H(+)
- RibE, 6,7-dimethyl-8-ribityllumazine synthase (COG0054; EC 2.5.1.78): STK_RS02235 (WP_052846879.1, 155 aa)
  (2S)-2-hydroxy-3-oxobutyl phosphate + 5-amino-6-(D-ribitylamino)uracil = 6,7-dimethyl-8-(1-D-ribityl)lumazine + phosphate + 2 H2O + H(+)
- RibCA, Archaeal riboflavin synthase (COG1731; EC 2.5.1.9): STK_RS02230 (WP_010978357.1, 154 aa)
  2 6,7-dimethyl-8-(1-D-ribityl)lumazine + H(+) = 5-amino-6-(D-ribitylamino)uracil + riboflavin
- RifK, Archaeal riboflavin kinase (COG1339; EC 2.7.1.161): STK_RS07055 (WP_084742652.1, 208 aa), STK_RS10265 (WP_010979910.1, 252 aa)
  riboflavin + CTP = CDP + FMN + H(+)
- RibL, FAD synthase (COG0615; EC 2.7.7.2): STK_RS07050 (WP_010979298.1, 228 aa)
  FMN + ATP + H(+) = FAD + diphosphate
Not found in this genome: ribA (COG0807), RibD1 (COG0117), RibC (COG0307), RibF1 (COG0196)

Pathway or system: Riboflavin/FAD biosynthesis.
